Organism: Candolleomyces aberdarensis. Proteins placed by automatic annotation (unreviewed entries).

Other members. Genes: EST38_g11380 (A0A4Q2D516), EST38_g10088 (A0A4Q2DB48)

Pathway: sphingolipid metabolism (lipid metabolism) in Candolleomyces aberdarensis.
